Folate Metabolism in Actinospica robiniae DSM 44927
Subsystem of EMBL GEMs Actinospica robiniae DSM 44927, a genome-scale metabolic model of Actinospica robiniae DSM 44927. It holds 11 reactions and 11 genes.
The model file names no subsystems; reactions are grouped by the subsystem or pathway that their identifiers have in BiGG, VMH, KEGG or MetaCyc, so a group may be only a fragment of its pathway.

reaction | equation | compartment | EC | gene rule | PMID
GCALDD: Glycolaldehyde dehydrogenase | Glycolaldehyde + H2O + Nicotinamide adenine dinucleotide -> Glycolate + 2 H+ + Nicotinamide adenine dinucleotide - reduced | cytosol | 1.2.1.21 | WP_034263346.1 or WP_034268532.1 | -
HPPK: 2-amino-4-hydroxy-6-hydroxymethyldihydropteridine diphosphokinase | ATP + 2 Amino 4 hydroxy 6 hydroxymethyl 7 8 dihydropteridine -> AMP + H+ + 2 Amino 4 hydroxy 6 hydroxymethyl 7 8 dihydropteridine diphosphate | cytosol | - | WP_051451284.1 | -
FOLD3: Dihydropteroate synthase | 4-Aminobenzoate + 2 Amino 4 hydroxy 6 hydroxymethyl 7 8 dihydropteridine diphosphate -> Dihydropteroate + Diphosphate | cytosol | 2.5.1.15 | WP_051451284.1 or WP_051451286.1 | -
FOMETRi: Aminomethyltransferase | 5-Formyltetrahydrofolate + H+ -> H2O + 5,10-Methenyltetrahydrofolate | cytosol | 2.1.2.10 | WP_034268783.1 or WP_084316539.1 | -
MTHFC: Methenyltetrahydrofolate cyclohydrolase | H2O + 5,10-Methenyltetrahydrofolate <-> 10-Formyltetrahydrofolate + H+ | cytosol | 3.5.4.9 | WP_034268471.1 or WP_034272202.1 | -
FTHFD: Formyltetrahydrofolate deformylase | 10-Formyltetrahydrofolate + H2O -> Formate + H+ + 5,6,7,8-Tetrahydrofolate | cytosol | 3.5.1.10 | WP_034266360.1 | -
GLYCL: Glycine Cleavage System | Glycine + Nicotinamide adenine dinucleotide + 5,6,7,8-Tetrahydrofolate -> CO2 + 5,10-Methylenetetrahydrofolate + Nicotinamide adenine dinucleotide - reduced + Ammonium | cytosol | 2.1.2.10 | WP_034270169.1 | -
MTHFD: Methylenetetrahydrofolate dehydrogenase (NADP) | 5,10-Methylenetetrahydrofolate + Nicotinamide adenine dinucleotide phosphate <-> 5,10-Methenyltetrahydrofolate + Nicotinamide adenine dinucleotide phosphate - reduced | cytosol | 1.5.1.5 | WP_034268471.1 or WP_034272202.1 | -
THFAT: Tetrahydrofolate aminomethyltransferase | H2O + 5,10-Methenyltetrahydrofolate -> 5-Formyltetrahydrofolate + H+ | cytosol | 2.1.2.10 | - | -
MTHFD2i: Methylenetetrahydrofolate dehydrogenase  NAD | 5,10-Methylenetetrahydrofolate + Nicotinamide adenine dinucleotide -> 5,10-Methenyltetrahydrofolate + Nicotinamide adenine dinucleotide - reduced | cytosol | 1.5.1.15 | WP_034268471.1 | -
MTHFR3: 5 10 methylenetetrahydrofolatereductase  NADPH | 2 H+ + 5,10-Methylenetetrahydrofolate + Nicotinamide adenine dinucleotide phosphate - reduced -> 5-Methyltetrahydrofolate + Nicotinamide adenine dinucleotide phosphate | cytosol | 1.5.1.20 | WP_034268945.1 | -